Organism: Arthrobacter crusticola. Proteins placed by automatic annotation (unreviewed entries).

Member: glycine hydroxymethyltransferase (EC 2.1.2.1). Genes: glyA (E2F48_05165, A0A4R5TZH2), glyA (E2F48_06030, A0A4R5TZL9)
  (6R)-5,10-methylene-5,6,7,8-tetrahydrofolate + glycine + H2O = (6S)-5,6,7,8-tetrahydrofolate + L-serine [RHEA:15481]
Member: formate--tetrahydrofolate ligase (EC 6.3.4.3). Genes: fhs (E2F48_12215, A0A4R5TU80)
  (6S)-5,6,7,8-tetrahydrofolate + formate + ATP = (6R)-10-formyltetrahydrofolate + ADP + phosphate [RHEA:20221]
Member: methenyltetrahydrofolate cyclohydrolase (EC 3.5.4.9); methylenetetrahydrofolate dehydrogenase (NADP(+)) (EC 1.5.1.5). Genes: folD (E2F48_06035, A0A4R5TZQ0)
  (6R)-5,10-methenyltetrahydrofolate + H2O = (6R)-10-formyltetrahydrofolate + H(+) [RHEA:23700]
  (6R)-5,10-methylene-5,6,7,8-tetrahydrofolate + NADP(+) = (6R)-5,10-methenyltetrahydrofolate + NADPH [RHEA:22812]

Pathway: tetrahydrofolate interconversion (one-carbon metabolism) in Arthrobacter crusticola.
